Organism: Zoysia japonica ssp. nagirizaki
Source: MapMan bin assignment (PLAZA 5.0)

Genes assigned to this bin (1):
- Zjn_sc00056.1.g03120.1.am.mk

MapMan bin: Lipid metabolism > sphingolipid biosynthesis > delta-4 sphingolipid desaturase (DSD)
Identifier: 5.4.5
Parent bin: Lipid metabolism > sphingolipid biosynthesis
